Protein modification > targeting peptide maturation > endomembrane system > SPC endoplasmic signal peptidase complex > catalytic component SEC11
Hordeum vulgare, MapMan bin assignment (PLAZA 5.0)

Identifier: 18.11.1.1.1
Parent bin: Protein modification > targeting peptide maturation > endomembrane system > SPC endoplasmic signal peptidase complex

Genes assigned to this bin (3):
- Horvu_MOREX_1H01G363900
- Horvu_MOREX_5H01G645200
- Horvu_MOREX_6H01G505000
